# Photosynthesis > photorespiration > phosphoglycolate phosphatase

Organism: Chlamydomonas reinhardtii
Source: MapMan bin assignment (PLAZA 5.0)

Genes assigned to this bin (3):
- CHLRE_03g168700v5 (uncharacterized protein)
- CHLRE_06g271400v5 (uncharacterized protein)
- CHLRE_10g438100v5 (uncharacterized protein)

Identifier: 1.3.1
Parent bin: Photosynthesis > photorespiration
